A KEGG organism pathway
Organism: Aeromicrobium duanguangcaii (Prokaryotes > Bacteria > Actinomycetota > Aeromicrobium)
Projected from a reference pathway through KEGG orthologs, so not all of it need apply to this organism.
Only part of this genome's gene assignments is listed here.

Reaction sequence 1:
1) Glycine + Lipoylprotein <=> [Protein]-S8-aminomethyldihydrolipoyllysine + CO2 (R03425, EC 1.4.4.2). Catalysed by glycine cleavage system P protein (glycine dehydrogenase): gcvP (NP095_08020).
2) [Protein]-S8-aminomethyldihydrolipoyllysine + Tetrahydrofolate <=> Dihydrolipoylprotein + 5,10-Methylenetetrahydrofolate + Ammonia (R04125, EC 2.1.2.10). Catalysed by glycine cleavage system T protein (aminomethyltransferase): gcvT (NP095_05760).
3) Dihydrolipoylprotein => Lipoylprotein. Dihydrolipoylprotein + NAD+ <=> Lipoylprotein + NADH + H+ (R03815, EC 1.8.1.4). Catalysed by dihydrolipoyl dehydrogenase: lpdA (NP095_05740).
4) From the substrate of step 2: Glycine + Tetrahydrofolate => Ammonia + 5,10-Methylenetetrahydrofolate. Glycine + Tetrahydrofolate + NAD+ <=> 5,10-Methylenetetrahydrofolate + Ammonia + CO2 + NADH + H+ (R01221, EC 1.4.1.27). Catalysed by glycine cleavage system P protein (glycine dehydrogenase): gcvP; dihydrolipoyl dehydrogenase: lpdA; glycine cleavage system T protein (aminomethyltransferase): gcvT; glycine cleavage system H protein: gcvH (NP095_07995).

Reaction sequence 2 (genes listed for only part of it):
1) 3-Phospho-D-glycerate <=> 3-Phosphonooxypyruvate. Reaction R01513.
2) 3-Phosphonooxypyruvate <=> O-Phospho-L-serine. O-Phospho-L-serine + 2-Oxoglutarate <=> 3-Phosphonooxypyruvate + L-Glutamate (R04173, EC 2.6.1.52). Catalysed by phosphoserine aminotransferase: serC (NP095_13035).
3) O-Phospho-L-serine => L-Serine. O-Phospho-L-serine + H2O <=> L-Serine + Orthophosphate (R00582, EC 3.1.3.3). Catalysed by phosphoserine phosphatase: serB (NP095_08695).

Further reactions:
* L-Homoserine => O-Phospho-L-homoserine. ATP + L-Homoserine <=> ADP + O-Phospho-L-homoserine (R01771, EC 2.7.1.39). Catalysed by homoserine kinase: thrB (NP095_10705).
* O-Phospho-L-homoserine => L-Threonine. O-Phospho-L-homoserine + H2O <=> L-Threonine + Orthophosphate (R01466, EC 4.2.3.1). Catalysed by threonine synthase: thrC (NP095_10710), thrC (NP095_13135).
* L-Serine => Pyruvate. L-Serine <=> Pyruvate + Ammonia (R00220, EC 4.3.1.19). Catalysed by threonine dehydratase: ilvA (NP095_03370).
* L-Threonine => 2-Oxobutanoate. L-Threonine <=> 2-Oxobutanoate + Ammonia (R00996, EC 4.3.1.19). Catalysed by threonine dehydratase: ilvA.
* L-Serine => L-Tryptophan. L-Serine + Indoleglycerol phosphate <=> L-Tryptophan + D-Glyceraldehyde 3-phosphate + H2O (R02722, EC 4.2.1.20). Catalysed by tryptophan synthase alpha chain: trpA (NP095_06210); tryptophan synthase beta chain: trpB (NP095_06205).
* D-Glycerate => 2-Phospho-D-glycerate. D-Glycerate + ATP <=> 2-Phospho-D-glycerate + ADP (R08572, EC 2.7.1.165). Catalysed by glycerate 2-kinase: NP095_05795.

This pathway is Glycine, serine and threonine metabolism - Aeromicrobium duanguangcaii.
KEGG pathway adb00260
Class: Metabolism > Amino acid metabolism

Serine is derived from 3-phospho-D-glycerate, an intermediate of glycolysis, and glycine is derived from serine. Threonine is an essential amino acid, which animals cannot synthesize. In bacteria and plants, threonine is derived from aspartate.

Modules complete in this genome:
* Glycine cleavage system (M00621)
